Organism: Pseudoselenomonas ruminis. Proteins placed by automatic annotation (unreviewed entries).

Sub-pathway: 3-deoxy-D-manno-octulosonate from D-ribulose 5-phosphate
Step 2 of 3: 3-deoxy-8-phosphooctulonate synthase (EC 2.5.1.55). Genes: kdsA (FZ040_04575, A0A5D6W871)
  D-arabinose 5-phosphate + phosphoenolpyruvate + H2O = 3-deoxy-alpha-D-manno-2-octulosonate-8-phosphate + phosphate [RHEA:14053]

Pathway: 3-deoxy-D-manno-octulosonate biosynthesis (carbohydrate biosynthesis) in Pseudoselenomonas ruminis.
